One subsystem of EMBL GEMs Martelella endophytica YC6887, a genome-scale metabolic model of Martelella endophytica YC6887: 22 reactions and 27 genes.
The model file names no subsystems; reactions are grouped by the subsystem or pathway that their identifiers have in BiGG, VMH, KEGG or MetaCyc, so a group may be only a fragment of its pathway.

- D-Glycerate 2-phosphate <=> H2O + Phosphoenolpyruvate in the cytosol. Enolase (EC 4.2.1.11), encoded by WP_045682926.1.
- ADP + H+ + Phosphoenolpyruvate => ATP + Pyruvate in the cytosol. Pyruvate kinase (EC 2.7.1.40), encoded by WP_045681744.1 or WP_045682339.1.
- L-Lactate + Nicotinamide adenine dinucleotide <=> H+ + Nicotinamide adenine dinucleotide - reduced + Pyruvate in the cytosol. L-lactate dehydrogenase (EC 1.1.1.27), encoded by WP_045684516.1.
- Coenzyme A + Pyruvate + 2 Oxidized ferredoxin => Acetyl-CoA + CO2 + H+ + 2 Reduced ferredoxin in the cytosol. Pyruvate-ferredoxin oxidoreductase (EC 1.2.7.1, 1.2.7.11), no gene assigned.
- Beta D glucose 6 phosphate <=> D-Fructose 6-phosphate in the cytosol. Glucose 6 phosphate isomerase (EC 5.3.1.9), no gene assigned.
- D-Fructose 6-phosphate + Diphosphate => D-Fructose 1,6-bisphosphate + H+ + Phosphate in the cytosol. Phosphofructokinase (ppi-dependent (EC 2.7.1.90), encoded by WP_045681931.1.
- D-Fructose 1,6-bisphosphate <=> Dihydroxyacetone phosphate + Glyceraldehyde 3-phosphate in the cytosol. Fructose-bisphosphate aldolase (EC 4.1.2.13), encoded by WP_045681330.1.
- Dihydroxyacetone phosphate <=> Glyceraldehyde 3-phosphate in the cytosol. Triose-phosphate isomerase (EC 5.3.1.1), encoded by WP_045681778.1 or WP_045682192.1.
- Glyceraldehyde 3-phosphate + Nicotinamide adenine dinucleotide + Phosphate <=> 3-Phospho-D-glyceroyl phosphate + H+ + Nicotinamide adenine dinucleotide - reduced in the cytosol. Glyceraldehyde-3-phosphate dehydrogenase (EC 1.2.1.59), encoded by WP_045681782.1.
- 3-Phospho-D-glyceroyl phosphate + H+ + Nicotinamide adenine dinucleotide phosphate - reduced => Glyceraldehyde 3-phosphate + Nicotinamide adenine dinucleotide phosphate + Phosphate in the cytosol. Glyceraldehyde-3-phosphate dehydrogenase (NAD(P)+) (phosphorylating) (EC 1.2.1.59), encoded by WP_045681782.1.
- 3-Phospho-D-glycerate + ATP <=> 3-Phospho-D-glyceroyl phosphate + ADP in the cytosol. Phosphoglycerate kinase (EC 2.7.2.3), encoded by WP_045681778.1.
- D-Fructose 1,6-bisphosphate + H2O => D-Fructose 6-phosphate + Phosphate in the cytosol. Fructose-bisphosphatase (EC 3.1.3.11), encoded by WP_045683881.1.
- D-Glucose 6-phosphate <=> D-Fructose 6-phosphate in the cytosol. Glucose-6-phosphate isomerase (EC 5.3.1.9), encoded by WP_045679938.1.
- ATP + D-Glucose => ADP + D-Glucose 6-phosphate + H+ in the cytosol. Hexokinase (D-glucose:ATP) (EC 2.7.1.2), encoded by WP_045679383.1 or WP_045683270.1 or WP_082074660.1 or WP_082074907.1.
- GTP + Oxaloacetate => CO2 + GDP + Phosphoenolpyruvate in the cytosol. PEPCK re (EC 4.1.1.32), encoded by WP_045679987.1.
- D-Glycerate 2-phosphate <=> 3-Phospho-D-glycerate in the cytosol. Phosphoglycerate mutase (EC 5.4.2.12), encoded by WP_045679405.1 or WP_045685122.1 or WP_052699732.1.
- Glycogen => Branching glycogen in the cytosol. 1,4-alpha-glucan branching enzyme (glycogen -> bglycogen) (EC 2.4.1.18), encoded by WP_045679171.1.
- Branching glycogen + Phosphate => D-Glucose 1-phosphate in the cytosol. Glycogen phosphorylase (EC 2.4.1.1), encoded by WP_045679170.1.
- ATP + D-Glucose 1-phosphate + H+ => ADPglucose + Diphosphate in the cytosol. Glucose-1-phosphate adenylyltransferase (EC 2.7.7.27), encoded by WP_045679172.1 or WP_045683002.1.
- ADPglucose => ADP + Glycogen + H+ in the cytosol. Glycogen synthase (ADPGlc) (EC 2.4.1.21), encoded by WP_045679173.1 or WP_045682975.1 or WP_045683634.1.
- Glycogen + Phosphate => D-Glucose 1-phosphate in the cytosol. Glycogen phosphorylase, encoded by WP_045679170.1.
- Branching glycogen => Glycogen in the cytosol. Glycogen debranching enzyme (bglycogen -> glycogen) (EC 2.4.1.18), encoded by WP_045679175.1.

Genes: WP_045682926.1, WP_045681330.1, WP_045683881.1, WP_045681782.1, WP_045679171.1, WP_045679170.1, WP_045679173.1, WP_045682975.1, WP_045683634.1, WP_045679175.1, WP_045679172.1, WP_045683002.1, WP_045679383.1, WP_045683270.1, WP_082074660.1, WP_082074907.1, WP_045684516.1, WP_045679987.1, WP_045681931.1, WP_045679938.1, WP_045681778.1, WP_045679405.1, WP_045685122.1, WP_052699732.1, WP_045681744.1, WP_045682339.1, WP_045682192.1

Subsystem: Glycolysis / Gluconeogenesis